Organism: Ciona intestinalis. Proteins placed by automatic annotation (unreviewed entries).

Member. Genes: ENSCING00000012189.2 (F6TU49)
  butanoyl-CoA + H2O = butanoate + CoA + H(+) [RHEA:40111]
Other members. Genes: LOC100178755 (F6QAA1)

Pathway: fatty acid metabolism (lipid metabolism) in Ciona intestinalis.
